One subsystem of EMBL GEMs Enterococcus pseudoavium NBRC 100491, a genome-scale metabolic model of Enterococcus pseudoavium NBRC 100491: 4 reactions and 3 genes.
The model file names no subsystems; reactions are grouped by the subsystem or pathway that their identifiers have in BiGG, VMH, KEGG or MetaCyc, so a group may be only a fragment of its pathway.

1. Nicotinamide ribonucleotide phosphohydrolase, EC 3.1.3.5
   H2O + NMN -> Phosphate + N Ribosylnicotinamide C11H15N2O5  (cytosol)
   Genes: WP_067628122.1

2. Purine nucleoside phosphorylase, EC 2.4.2.1
   Phosphate + N Ribosylnicotinamide C11H15N2O5 <-> H+ + Nicotinamide + Alpha-D-Ribose 1-phosphate  (cytosol)
   Genes: WP_067625060.1 or WP_067625063.1

3. Nicotinate D-ribonucleotide synthase (ATP), EC 2.7.1.173
   ATP + Nicotinate D-ribonucleoside -> ADP + H+ + Nicotinate D-ribonucleotide  (cytosol)
   Genes: WP_067628122.1

4. 5'-nucleotidase, EC 3.1.3.5
   H2O + Nicotinate D-ribonucleotide -> Phosphate + Nicotinate D-ribonucleoside  (cytosol)

Genes: WP_067628122.1, WP_067625060.1, WP_067625063.1

Subsystem: NAD Metabolism